Organism: Oryza sativa ssp. japonica
Source: MapMan bin assignment (PLAZA 5.0)

Genes assigned to this bin (1):
- LOC4345375 (chloroplastic group IIA intron splicing facilitator CRS1, chloroplastic-like)

MapMan bin: RNA processing > organelle machinery > pre-mRNA splicing > plastidial RNA splicing > group-II intron splicing > splicing factor (CRS1)
Identifier: 16.11.4.1.1.8
Parent bin: RNA processing > organelle machinery > pre-mRNA splicing > plastidial RNA splicing > group-II intron splicing
